RNA processing
Elaeis guineensis, MapMan bin assignment (PLAZA 5.0)

Identifier: 16
Child terms with annotated genes: RNA processing > RNA 5'-end capping (6); RNA processing > messenger ribonucleoparticle (mRNP) export (36); RNA processing > organelle machinery (134); RNA processing > pre-mRNA splicing (183); RNA processing > RNA 3'-end processing (53); RNA processing > RNA surveillance (64); RNA processing > RNA modification (104); RNA processing > ribonuclease activities (27); RNA processing > RNA chaperone activities (10); RNA processing > mRNA sequestration (21); RNA processing > mRNA silencing (28)

RNA processing > RNA 5'-end capping (6):
p5.00_sc00009_p0166, p5.00_sc00021_p0048, p5.00_sc00149_p0048, p5.00_sc00209_p0026, p5.00_sc00213_p0048, p5.00_sc00900_p0001

RNA processing > messenger ribonucleoparticle (mRNP) export (36):
p5.00_sc00099_p0073, p5.00_sc00164_p0039, p5.00_sc00121_p0103, p5.00_sc00001_p0887, p5.00_sc00074_p0055, p5.00_sc00004_p0425, p5.00_sc00074_p0044, p5.00_sc00390_p0004, p5.00_sc01307_p0001, p5.00_sc00032_p0123, p5.00_sc00033_p0182, p5.00_sc00001_p0382, p5.00_sc00116_p0048, p5.00_sc00195_p0014, p5.00_sc00237_p0005, p5.00_sc00018_p0138, p5.00_sc00166_p0041, p5.00_sc00103_p0007, p5.00_sc00069_p0107, p5.00_sc00003_p0113, p5.00_sc00053_p0073, p5.00_sc00220_p0026, p5.00_sc00088_p0016, p5.00_sc00028_p0090, p5.00_sc00003_p0067,
p5.00_sc00028_p0108, p5.00_sc00036_p0131, p5.00_sc00101_p0048, p5.00_sc00187_p0004, p5.00_sc00074_p0009, p5.00_sc00512_p0004, p5.00_sc00019_p0006, p5.00_sc00037_p0007, p5.00_sc00073_p0023, p5.00_sc00383_p0005, p5.00_sc00027_p0160

RNA processing > organelle machinery (134):
p5.00_sc00007_p0227, p5.00_sc00079_p0045, p5.00_sc00136_p0025, p5.00_sc00093_p0023, p5.00_sc00009_p0165, p5.00_sc00044_p0106, p5.00_sc00011_p0027, p5.00_sc00166_p0019, p5.00_sc00591_p0004, p5.00_sc00160_p0021, p5.00_sc00004_p0004, p5.00_sc00001_p0775, p5.00_sc00151_p0042, p5.00_sc00083_p0012, p5.00_sc00002_p0091, p5.00_sc00007_p0191, p5.00_sc06505_p0001, p5.00_sc00466_p0002, p5.00_sc00166_p0073, p5.00_sc00034_p0046, p5.00_sc00046_p0064, p5.00_sc00028_p0067, p5.00_sc00010_p0034, p5.00_sc00019_p0023, p5.00_sc00133_p0016,
p5.00_sc00036_p0223, p5.00_sc00022_p0017, p5.00_sc00079_p0041, p5.00_sc00130_p0055, p5.00_sc00224_p0005, p5.00_sc00009_p0008, p5.00_sc00009_p0170, p5.00_sc00104_p0008, p5.00_sc00148_p0005, p5.00_sc00063_p0056, p5.00_sc00065_p0013, p5.00_sc00147_p0028, p5.00_sc00105_p0042, p5.00_sc00177_p0006, p5.00_sc00354_p0006, p5.00_sc00213_p0035, p5.00_sc00145_p0004, p5.00_sc00042_p0158, p5.00_sc00045_p0061, p5.00_sc00887_p0001, p5.00_sc04192_p0001, p5.00_sc00390_p0007, p5.00_sc00137_p0006, p5.00_sc01297_p0003, p5.00_sc00300_p0002,
p5.00_sc00005_p0232, p5.00_sc00001_p0198, p5.00_sc00182_p0064, p5.00_sc00044_p0142, p5.00_sc00125_p0005, p5.00_sc00291_p0020, p5.00_sc00208_p0005, p5.00_sc00113_p0060, p5.00_sc21558_p0001, p5.00_sc00005_p0061, p5.00_sc00022_p0039, p5.00_sc00046_p0059, p5.00_sc00001_p0498, p5.00_sc00001_p0045, p5.00_sc00003_p0417, p5.00_sc00003_p0325, p5.00_sc00094_p0030, p5.00_sc00092_p0052, p5.00_sc00093_p0007, p5.00_sc00149_p0029, p5.00_sc00013_p0111, p5.00_sc00047_p0035, p5.00_sc00410_p0024, p5.00_sc00217_p0025, p5.00_sc00007_p0257,
p5.00_sc00099_p0001, p5.00_sc00228_p0011, p5.00_sc00102_p0027, p5.00_sc00061_p0011, p5.00_sc00006_p0213, p5.00_sc00054_p0128, p5.00_sc00001_p0649, p5.00_sc00059_p0011, p5.00_sc01033_p0001, p5.00_sc00094_p0044, p5.00_sc02706_p0001, p5.00_sc01577_p0002, p5.00_sc08923_p0001, p5.00_sc00018_p0221, p5.00_sc00060_p0033, p5.00_sc00291_p0004, p5.00_sc00068_p0073, p5.00_sc00020_p0003, p5.00_sc03013_p0001, p5.00_sc02023_p0001, p5.00_sc00189_p0004, p5.00_sc00134_p0047, p5.00_sc00001_p0049, p5.00_sc00126_p0043, p5.00_sc00046_p0034,
p5.00_sc00221_p0011, p5.00_sc00008_p0050, p5.00_sc00009_p0011, p5.00_sc00006_p0077, p5.00_sc00002_p0110, p5.00_sc01335_p0001, p5.00_sc00064_p0042, p5.00_sc00028_p0097, p5.00_sc00123_p0071, p5.00_sc00035_p0027, p5.00_sc01029_p0004, p5.00_sc00003_p0022, p5.00_sc00034_p0025, p5.00_sc00410_p0021, p5.00_sc00932_p0003, p5.00_sc00003_p0397, p5.00_sc00035_p0006, p5.00_sc00037_p0122, p5.00_sc00060_p0097, p5.00_sc00071_p0068, p5.00_sc00116_p0066, p5.00_sc00422_p0001, p5.00_sc00001_p0306, p5.00_sc00173_p0049, p5.00_sc00079_p0008,
p5.00_sc00041_p0035, p5.00_sc00042_p0108, p5.00_sc00142_p0003, p5.00_sc00410_p0015, p5.00_sc00001_p0614, p5.00_sc01248_p0002, p5.00_sc00008_p0137, p5.00_sc00002_p0129, p5.00_sc00019_p0257

RNA processing > pre-mRNA splicing (183):
p5.00_sc00004_p0059, p5.00_sc00050_p0067, p5.00_sc00123_p0050, p5.00_sc00227_p0001, p5.00_sc00042_p0037, p5.00_sc00229_p0012, p5.00_sc00043_p0096, p5.00_sc00007_p0170, p5.00_sc02349_p0001, p5.00_sc00010_p0062, p5.00_sc00019_p0049, p5.00_sc00103_p0127, p5.00_sc00028_p0108, p5.00_sc00143_p0007, p5.00_sc00106_p0026, p5.00_sc00001_p0820, p5.00_sc00192_p0013, p5.00_sc00149_p0021, p5.00_sc00023_p0034, p5.00_sc00438_p0004, p5.00_sc00025_p0021, p5.00_sc00035_p0171, p5.00_sc00002_p0477, p5.00_sc00210_p0003, p5.00_sc00020_p0041,
p5.00_sc00002_p0231, p5.00_sc00035_p0110, p5.00_sc00002_p0013, p5.00_sc00055_p0034, p5.00_sc00007_p0054, p5.00_sc01931_p0001, p5.00_sc00113_p0036, p5.00_sc00071_p0091, p5.00_sc00251_p0001, p5.00_sc00346_p0013, p5.00_sc00182_p0078, p5.00_sc00036_p0013, p5.00_sc00009_p0121, p5.00_sc00071_p0042, p5.00_sc00042_p0094, p5.00_sc00034_p0050, p5.00_sc00070_p0097, p5.00_sc00002_p0310, p5.00_sc00052_p0037, p5.00_sc00068_p0090, p5.00_sc00042_p0082, p5.00_sc00043_p0090, p5.00_sc00039_p0114, p5.00_sc00078_p0005, p5.00_sc00072_p0087,
p5.00_sc00087_p0009, p5.00_sc00019_p0139, p5.00_sc00348_p0021, p5.00_sc00070_p0058, p5.00_sc00054_p0028, p5.00_sc00071_p0100, p5.00_sc00801_p0001, p5.00_sc00056_p0050, p5.00_sc00077_p0049, p5.00_sc27566_p0001, p5.00_sc00184_p0021, p5.00_sc01562_p0001, p5.00_sc00056_p0004, p5.00_sc00438_p0003, p5.00_sc00083_p0046, p5.00_sc00049_p0147, p5.00_sc00004_p0178, p5.00_sc00009_p0182, p5.00_sc00036_p0062, p5.00_sc00086_p0033, p5.00_sc00053_p0025, p5.00_sc00031_p0146, p5.00_sc00006_p0079, p5.00_sc00035_p0098, p5.00_sc00184_p0022,
p5.00_sc00027_p0074, p5.00_sc00003_p0115, p5.00_sc00048_p0028, p5.00_sc00005_p0138, p5.00_sc00020_p0034, p5.00_sc00083_p0062, p5.00_sc00012_p0038, p5.00_sc00082_p0050, p5.00_sc00012_p0006, p5.00_sc00011_p0025, p5.00_sc00018_p0101, p5.00_sc00080_p0019, p5.00_sc00077_p0010, p5.00_sc00345_p0004, p5.00_sc00044_p0109, p5.00_sc00058_p0096, p5.00_sc00016_p0171, p5.00_sc00022_p0045, p5.00_sc00036_p0020, p5.00_sc00004_p0149, p5.00_sc00064_p0019, p5.00_sc00346_p0012, p5.00_sc00110_p0012, p5.00_sc00403_p0005, p5.00_sc00103_p0118,
p5.00_sc00019_p0010, p5.00_sc00034_p0128, p5.00_sc00001_p0033, p5.00_sc00025_p0124, p5.00_sc00009_p0058, p5.00_sc00025_p0078, p5.00_sc00005_p0154, p5.00_sc00016_p0170, p5.00_sc00011_p0046, p5.00_sc00037_p0159, p5.00_sc00123_p0039, p5.00_sc00043_p0097, p5.00_sc00335_p0021, p5.00_sc00002_p0316, p5.00_sc00006_p0129, p5.00_sc00005_p0299, p5.00_sc00152_p0011, p5.00_sc00005_p0186, p5.00_sc00016_p0172, p5.00_sc00029_p0019, p5.00_sc00073_p0067, p5.00_sc00094_p0039, p5.00_sc00096_p0001, p5.00_sc00127_p0039, p5.00_sc00001_p0622,
p5.00_sc00012_p0134, p5.00_sc00033_p0006, p5.00_sc00127_p0040, p5.00_sc00184_p0020, p5.00_sc00167_p0051, p5.00_sc00423_p0023, p5.00_sc00205_p0048, p5.00_sc00013_p0077, p5.00_sc00120_p0031, p5.00_sc00019_p0199, p5.00_sc00020_p0180, p5.00_sc00010_p0061, p5.00_sc00050_p0091, p5.00_sc00298_p0004, p5.00_sc00081_p0030, p5.00_sc00011_p0107, p5.00_sc00025_p0125, p5.00_sc00009_p0046, p5.00_sc00024_p0010, p5.00_sc00113_p0065, p5.00_sc00205_p0033, p5.00_sc00009_p0120, p5.00_sc00097_p0046, p5.00_sc00223_p0006, p5.00_sc00022_p0091,
p5.00_sc00070_p0091, p5.00_sc00001_p0032, p5.00_sc00302_p0001, p5.00_sc00136_p0011, p5.00_sc00001_p0836, p5.00_sc00100_p0039, p5.00_sc00508_p0016, p5.00_sc00079_p0011, p5.00_sc00118_p0050, p5.00_sc00021_p0050, p5.00_sc00043_p0092, p5.00_sc00033_p0198, p5.00_sc08609_p0001, p5.00_sc00019_p0156, p5.00_sc00008_p0176, p5.00_sc00014_p0168, p5.00_sc00039_p0111, p5.00_sc00030_p0112, p5.00_sc00025_p0126, p5.00_sc00013_p0124, p5.00_sc00153_p0006, p5.00_sc00077_p0089, p5.00_sc00025_p0031, p5.00_sc00026_p0023, p5.00_sc00020_p0056,
p5.00_sc00068_p0030, p5.00_sc00020_p0071, p5.00_sc00053_p0001, p5.00_sc00018_p0091, p5.00_sc00031_p0154, p5.00_sc00002_p0256, p5.00_sc00018_p0138, p5.00_sc00001_p0040

RNA processing > RNA 3'-end processing (53):
p5.00_sc00001_p0133, p5.00_sc00001_p0678, p5.00_sc00001_p0754, p5.00_sc00002_p0145, p5.00_sc00004_p0345, p5.00_sc00006_p0173, p5.00_sc00007_p0232, p5.00_sc00008_p0026, p5.00_sc00009_p0144, p5.00_sc00010_p0054, p5.00_sc00011_p0092, p5.00_sc00012_p0186, p5.00_sc00017_p0149, p5.00_sc00018_p0199, p5.00_sc00022_p0047, p5.00_sc00026_p0015, p5.00_sc00026_p0016, p5.00_sc00026_p0017, p5.00_sc00032_p0058, p5.00_sc00033_p0212, p5.00_sc00039_p0108, p5.00_sc00039_p0179, p5.00_sc00041_p0034, p5.00_sc00045_p0174, p5.00_sc00046_p0023,
p5.00_sc00048_p0078, p5.00_sc00058_p0025, p5.00_sc00059_p0027, p5.00_sc00060_p0085, p5.00_sc00069_p0161, p5.00_sc00087_p0056, p5.00_sc00087_p0057, p5.00_sc00087_p0058, p5.00_sc00111_p0006, p5.00_sc00117_p0019, p5.00_sc00120_p0004, p5.00_sc00121_p0044, p5.00_sc00123_p0054, p5.00_sc00128_p0015, p5.00_sc00151_p0059, p5.00_sc00155_p0028, p5.00_sc00197_p0008, p5.00_sc00197_p0038, p5.00_sc00217_p0013, p5.00_sc00226_p0016, p5.00_sc00528_p0002, p5.00_sc00528_p0003, p5.00_sc00606_p0007, p5.00_sc01566_p0001, p5.00_sc03099_p0001,
p5.00_sc03843_p0001, p5.00_sc11299_p0001, p5.00_sc35435_p0001

RNA processing > RNA surveillance (64):
- p5.00_sc00107_p0005
- p5.00_sc00254_p0037
- p5.00_sc00012_p0002
- p5.00_sc00347_p0001
- p5.00_sc00065_p0052
- p5.00_sc00170_p0004
- p5.00_sc00003_p0140
- p5.00_sc00140_p0046
- p5.00_sc00165_p0031
- p5.00_sc00079_p0039
- p5.00_sc00053_p0047
- p5.00_sc00002_p0084
- p5.00_sc00136_p0042
- p5.00_sc00537_p0001
- p5.00_sc00073_p0057
- p5.00_sc00126_p0070
- p5.00_sc00182_p0058
- p5.00_sc00004_p0419
- p5.00_sc00063_p0079
- p5.00_sc00077_p0035
- p5.00_sc00033_p0158
- p5.00_sc00143_p0014
- p5.00_sc00002_p0219
- p5.00_sc00169_p0031
- p5.00_sc00027_p0128
- p5.00_sc00263_p0018
- p5.00_sc00139_p0002
- p5.00_sc00109_p0053
- p5.00_sc01285_p0001
- p5.00_sc00003_p0381
- p5.00_sc00176_p0006
- p5.00_sc00017_p0153
- p5.00_sc00351_p0005
- p5.00_sc00109_p0014
- p5.00_sc00041_p0025
- p5.00_sc00022_p0018
- p5.00_sc00061_p0070
- p5.00_sc00199_p0016
- p5.00_sc00012_p0082
- p5.00_sc00007_p0156
- p5.00_sc00004_p0084
- p5.00_sc00074_p0099
- p5.00_sc00153_p0021
- p5.00_sc00182_p0046
- p5.00_sc00023_p0058
- p5.00_sc00103_p0114
- p5.00_sc00167_p0006
- p5.00_sc00337_p0010
- p5.00_sc00262_p0006
- p5.00_sc00680_p0001
- p5.00_sc00171_p0016
- p5.00_sc00020_p0224
- p5.00_sc00199_p0015
- p5.00_sc00226_p0015
- p5.00_sc00404_p0001
- p5.00_sc00087_p0014
- p5.00_sc00008_p0203
- p5.00_sc00001_p0226
- p5.00_sc00012_p0096
- p5.00_sc00017_p0280
- p5.00_sc00128_p0062
- p5.00_sc00065_p0031
- p5.00_sc00054_p0147
- p5.00_sc00092_p0007

RNA processing > RNA modification (104):
- p5.00_sc00001_p0122
- p5.00_sc00001_p0459
- p5.00_sc00002_p0308
- p5.00_sc00002_p0379
- p5.00_sc00005_p0169
- p5.00_sc00005_p0292
- p5.00_sc00006_p0046
- p5.00_sc00006_p0107
- p5.00_sc00007_p0073
- p5.00_sc00007_p0212
- p5.00_sc00008_p0327
- p5.00_sc00010_p0029
- p5.00_sc00011_p0044
- p5.00_sc00012_p0198
- p5.00_sc00014_p0113
- p5.00_sc00014_p0142
- p5.00_sc00016_p0174
- p5.00_sc00017_p0204
- p5.00_sc00018_p0127
- p5.00_sc00019_p0141
- p5.00_sc00020_p0113
- p5.00_sc00020_p0136
- p5.00_sc00022_p0010
- p5.00_sc00022_p0097
- p5.00_sc00023_p0177
- p5.00_sc00024_p0065
- p5.00_sc00025_p0088
- p5.00_sc00025_p0184
- p5.00_sc00028_p0047
- p5.00_sc00028_p0103
- p5.00_sc00032_p0083
- p5.00_sc00032_p0098
- p5.00_sc00033_p0010
- p5.00_sc00033_p0200
- p5.00_sc00034_p0149
- p5.00_sc00034_p0150
- p5.00_sc00035_p0048
- p5.00_sc00035_p0077
- p5.00_sc00035_p0078
- p5.00_sc00035_p0156
- p5.00_sc00036_p0001
- p5.00_sc00039_p0054
- p5.00_sc00039_p0055
- p5.00_sc00039_p0156
- p5.00_sc00039_p0173
- p5.00_sc00041_p0020
- p5.00_sc00041_p0044
- p5.00_sc00043_p0080
- p5.00_sc00045_p0050
- p5.00_sc00045_p0071
- p5.00_sc00048_p0085
- p5.00_sc00049_p0116
- p5.00_sc00054_p0014
- p5.00_sc00054_p0095
- p5.00_sc00057_p0030
- p5.00_sc00060_p0063
- p5.00_sc00070_p0054
- p5.00_sc00071_p0015
- p5.00_sc00071_p0029
- p5.00_sc00073_p0045
- p5.00_sc00077_p0046
- p5.00_sc00079_p0056
- p5.00_sc00083_p0018
- p5.00_sc00086_p0051
- p5.00_sc00087_p0050
- p5.00_sc00091_p0059
- p5.00_sc00095_p0027
- p5.00_sc00095_p0051
- p5.00_sc00103_p0112
- p5.00_sc00105_p0026
- p5.00_sc00108_p0049
- p5.00_sc00109_p0018
- p5.00_sc00116_p0055
- p5.00_sc00119_p0012
- p5.00_sc00125_p0002
- p5.00_sc00128_p0010
- p5.00_sc00134_p0062
- p5.00_sc00148_p0003
- p5.00_sc00153_p0034
- p5.00_sc00165_p0023
- p5.00_sc00166_p0037
- p5.00_sc00175_p0028
- p5.00_sc00185_p0016
- p5.00_sc00205_p0007
- p5.00_sc00217_p0002
- p5.00_sc00217_p0032
- p5.00_sc00234_p0006
- p5.00_sc00279_p0009
- p5.00_sc00291_p0018
- p5.00_sc00312_p0022
- p5.00_sc00322_p0003
- p5.00_sc00322_p0004
- p5.00_sc00333_p0003
- p5.00_sc00333_p0004
- p5.00_sc00542_p0002
- p5.00_sc00567_p0010
- p5.00_sc00723_p0001
- p5.00_sc00798_p0003
- p5.00_sc00798_p0004
- p5.00_sc01569_p0002
- p5.00_sc03569_p0001
- p5.00_sc08633_p0001
- p5.00_sc09002_p0001
- p5.00_sc18390_p0001

RNA processing > ribonuclease activities (27):
p5.00_sc00014_p0107, p5.00_sc00043_p0061, p5.00_sc00198_p0007, p5.00_sc00003_p0228, p5.00_sc00025_p0102, p5.00_sc00001_p0415, p5.00_sc00027_p0119, p5.00_sc00104_p0088, p5.00_sc00198_p0006, p5.00_sc00025_p0101, p5.00_sc00051_p0040, p5.00_sc00197_p0031, p5.00_sc00023_p0240, p5.00_sc01760_p0001, p5.00_sc00003_p0120, p5.00_sc00348_p0004, p5.00_sc00024_p0036, p5.00_sc00074_p0072, p5.00_sc00012_p0089, p5.00_sc00012_p0043, p5.00_sc00039_p0097, p5.00_sc00136_p0038, p5.00_sc00001_p0445, p5.00_sc00120_p0009, p5.00_sc00012_p0088,
p5.00_sc01108_p0004, p5.00_sc00055_p0046

RNA processing > RNA chaperone activities (10):
- p5.00_sc00027_p0060
- p5.00_sc00014_p0056
- p5.00_sc00043_p0025
- p5.00_sc00012_p0162
- p5.00_sc00271_p0023
- p5.00_sc00162_p0017
- p5.00_sc00052_p0021
- p5.00_sc00043_p0026
- p5.00_sc00075_p0130
- p5.00_sc00567_p0007

RNA processing > mRNA sequestration (21):
- p5.00_sc00031_p0095
- p5.00_sc00036_p0057
- p5.00_sc05517_p0001
- p5.00_sc00046_p0024
- p5.00_sc00038_p0082
- p5.00_sc00017_p0289
- p5.00_sc02339_p0001
- p5.00_sc00177_p0018
- p5.00_sc00520_p0011
- p5.00_sc00011_p0029
- p5.00_sc00071_p0044
- p5.00_sc00040_p0049
- p5.00_sc00306_p0027
- p5.00_sc00082_p0033
- p5.00_sc00076_p0095
- p5.00_sc00113_p0055
- p5.00_sc00521_p0001
- p5.00_sc00035_p0162
- p5.00_sc00083_p0050
- p5.00_sc00019_p0246
- p5.00_sc00599_p0003

RNA processing > mRNA silencing (28):
p5.00_sc00004_p0130, p5.00_sc02921_p0001, p5.00_sc00010_p0069, p5.00_sc00077_p0085, p5.00_sc00124_p0013, p5.00_sc00024_p0028, p5.00_sc00231_p0027, p5.00_sc00002_p0458, p5.00_sc00201_p0001, p5.00_sc00230_p0001, p5.00_sc00004_p0110, p5.00_sc00003_p0396, p5.00_sc00009_p0141, p5.00_sc00148_p0039, p5.00_sc00024_p0029, p5.00_sc00039_p0040, p5.00_sc00019_p0202, p5.00_sc00014_p0249, p5.00_sc00211_p0009, p5.00_sc00017_p0039, p5.00_sc00130_p0029, p5.00_sc00074_p0015, p5.00_sc00104_p0010, p5.00_sc00015_p0103, p5.00_sc00112_p0037,
p5.00_sc00063_p0054, p5.00_sc00001_p0931, p5.00_sc00056_p0019
